GMP biosynthesis in Olivibacter domesticus

Class: Purine metabolism. Proteins placed by automatic annotation (unreviewed entries).

Sub-pathway: GMP from XMP (L-Gln route)
Step 1 of 1: GMP synthase (glutamine-hydrolyzing) (EC 6.3.5.2). Genes: guaA (SAMN05661044_03755, A0A1H7U604)
  XMP + L-glutamine + ATP + H2O = GMP + L-glutamate + AMP + diphosphate + 2 H(+) [RHEA:11680]
